Glycolysis in Candidatus Hakubella thermalkaliphila

Class: Carbohydrate degradation. Proteins placed by automatic annotation (unreviewed entries).

Sub-pathway: D-glyceraldehyde 3-phosphate and glycerone phosphate from D-glucose
Step 3 of 4: 6-phosphofructokinase (EC 2.7.1.11). Genes: pfkA (HKBW3S33_01609, A0A6V8P6A8), pfkA (HKBW3S34_00869, A0A6V8Q6B3)
  beta-D-fructose 6-phosphate + ATP = beta-D-fructose 1,6-bisphosphate + ADP + H(+) [RHEA:16109]
Step 3 of 4: 6-phosphofructokinase (EC 2.7.1.11); diphosphate--fructose-6-phosphate 1-phosphotransferase (EC 2.7.1.90). Genes: pfkA (HKBW3S33_00558, A0A6V8QGZ3)
  beta-D-fructose 6-phosphate + ATP = beta-D-fructose 1,6-bisphosphate + ADP + H(+) [RHEA:16109]
  beta-D-fructose 6-phosphate + diphosphate = beta-D-fructose 1,6-bisphosphate + phosphate + H(+) [RHEA:13613]

Sub-pathway: D-glyceraldehyde 3-phosphate from glycerone phosphate
Step 1 of 1: triose-phosphate isomerase (EC 5.3.1.1). Genes: tpiA (HKBW3S33_00924, A0A6V8PPV1), tpiA (HKBW3S33_00075, A0A6V8PRK3), tpiA (HKBW3S34_01766, A0A6V8PXQ9), tpiA (HKBW3S34_00131, A0A6V8Q4Z7)
  D-glyceraldehyde 3-phosphate = dihydroxyacetone phosphate [RHEA:18585]

Sub-pathway: pyruvate from D-glyceraldehyde 3-phosphate
Step 2 of 5: phosphoglycerate kinase (EC 2.7.2.3). Genes: pgk (HKBW3S33_00074, A0A6V8PRW2), pgk (HKBW3S34_00132, A0A6V8Q4T0)
  (2R)-3-phosphoglycerate + ATP = (2R)-3-phospho-glyceroyl phosphate + ADP [RHEA:14801]
Step 4 of 5: phosphopyruvate hydratase (EC 4.2.1.11). Genes: eno (HKBW3S34_00491, A0A6V8PFG7), eno (HKBW3S33_00843, A0A6V8PPK7)
  (2R)-2-phosphoglycerate = phosphoenolpyruvate + H2O [RHEA:10164]
Step 5 of 5: pyruvate kinase (EC 2.7.1.40). Genes: HKBW3S34_00490 (A0A6V8NFW6), HKBW3S33_00842 (A0A6V8PPR7)
  pyruvate + ATP = phosphoenolpyruvate + ADP + H(+) [RHEA:18157]

Not placed at a step:
Other members. Genes: HKBW3S34_02439 (A0A6V8PFM5)
